Pathway: Aminobenzoate degradation - Paenibacillus barcinonensis
KEGG pathway pbac00627
Organism: Paenibacillus barcinonensis (Prokaryotes > Bacteria > Bacilli > Paenibacillus)
The steps and any description are KEGG's general ones. This genome's genes are matched to them by orthology.
Class: Metabolism > Xenobiotics biodegradation and metabolism

[Reactions]
- Parathion => Paraoxon. Parathion + [Reduced NADPH---hemoprotein reductase] + Oxygen <=> Paraoxon + [Oxidized NADPH---hemoprotein reductase] + Sulfur + H2O (R05259, EC 1.14.14.1). Catalysed by cytochrome P450 / NADPH-cytochrome P450 reductase: HUB98_29080.
- Phenol => 4-Hydroxybenzoate. 4-Hydroxybenzoate <=> Phenol + CO2 (R01238, EC 4.1.1.61). Catalysed by flavin prenyltransferase: HUB98_04990.
- Benzamide => Benzoate. Benzamide + H2O <=> Benzoate + Ammonia (R05590, EC 3.5.1.4). Catalysed by amidase: HUB98_20830, HUB98_03195, HUB98_14060.
- Gallate => 1,2,3-Trihydroxybenzene. Gallate <=> 1,2,3-Trihydroxybenzene + CO2 (R03247, EC 4.1.1.59). Catalysed by gallate decarboxylase subunit D: HUB98_03295.
